Menaquinone biosynthesis in Chitinophaga polysaccharea

Class: Quinol/quinone metabolism. Proteins placed by automatic annotation (unreviewed entries).

Sub-pathway: menaquinol from 1,4-dihydroxy-2-naphthoate
Step 2 of 2: demethylmenaquinone methyltransferase (EC 2.1.1.163). Genes: menG (FHW36_1011367, A0A561Q523)
  a 2-demethylmenaquinol + S-adenosyl-L-methionine = a menaquinol + S-adenosyl-L-homocysteine + H(+) [RHEA:42640]

Not placed at a step:
Member: futalosine hydrolase (EC 3.2.2.26). Genes: mqnB (FHW36_1011476, A0A561Q599)
  futalosine + H2O = dehypoxanthine futalosine + hypoxanthine [RHEA:25904]
Member: aminodeoxyfutalosine synthase (EC 2.5.1.120). Genes: mqnE (FHW36_10595, A0A561PNG4)
  3-[(1-carboxyvinyl)-oxy]benzoate + S-adenosyl-L-methionine + H2O = 6-amino-6-deoxyfutalosine + hydrogencarbonate + L-methionine + H(+) [RHEA:33075]
Member: 5,8-dihydroxy-2-naphthoate synthase (EC 4.1.99.29). Genes: mqnD (FHW36_1011475, A0A561Q594)
  cyclic dehypoxanthinylfutalosinate = 1,4-dihydroxy-6-naphthoate + dihydroxyacetone [RHEA:33087]
Member: chorismate dehydratase (EC 4.2.1.151). Genes: mqnA (FHW36_102329, A0A561PWS3)
  chorismate = 3-[(1-carboxyvinyl)-oxy]benzoate + H2O [RHEA:40051]
